Phospholipid metabolism in Corynebacterium humireducens NBRC 106098 = DSM 45392

Class: Lipid metabolism. Proteins placed by automatic annotation (unreviewed entries).

Other members. Genes: B842_07875 (A0A0B5DCC6)
